Organism: Kluyvera genomosp. 2. Proteins placed by automatic annotation (unreviewed entries).

Sub-pathway: dTMP from thymine
Step 1 of 2: thymidine phosphorylase (EC 2.4.2.4); pyrimidine-nucleoside phosphorylase (EC 2.4.2.2). Genes: deoA (C8256_06785, A0A2T2Y4H9)
  thymidine + phosphate = 2-deoxy-alpha-D-ribose 1-phosphate + thymine [RHEA:16037]

Pathway: dTMP biosynthesis via salvage pathway (pyrimidine metabolism) in Kluyvera genomosp. 2.
